Menaquinone biosynthesis in Ferrimonas sediminum

Class: Quinol/quinone metabolism. Proteins placed by automatic annotation (unreviewed entries).

Sub-pathway: menaquinol from 1,4-dihydroxy-2-naphthoate
Step 1 of 2: 1,4-dihydroxy-2-naphthoate polyprenyltransferase (EC 2.5.1.74). Genes: menA (SAMN04488540_10260, A0A1G8LGS6)
  an all-trans-polyprenyl diphosphate + 1,4-dihydroxy-2-naphthoate + H(+) = a 2-demethylmenaquinol + CO2 + diphosphate [RHEA:26478]
Step 2 of 2: demethylmenaquinone methyltransferase (EC 2.1.1.163); 2-methoxy-6-polyprenyl-1,4-benzoquinol methylase (EC 2.1.1.201). Genes: ubiE (SAMN04488540_101237, A0A1G8K4N8)
  a 2-demethylmenaquinol + S-adenosyl-L-methionine = a menaquinol + S-adenosyl-L-homocysteine + H(+) [RHEA:42640]
  a 2-methoxy-6-(all-trans-polyprenyl)benzene-1,4-diol + S-adenosyl-L-methionine = a 5-methoxy-2-methyl-3-(all-trans-polyprenyl)benzene-1,4-diol + S-adenosyl-L-homocysteine + H(+) [RHEA:28286]

Not placed at a step:
Member: o-succinylbenzoate synthase (EC 4.2.1.113). Genes: menC (SAMN04488540_1156, A0A1G8XDH6)
  (1R,6R)-6-hydroxy-2-succinyl-cyclohexa-2,4-diene-1-carboxylate = 2-succinylbenzoate + H2O [RHEA:10196]
Member: isochorismate synthase (EC 5.4.4.2). Genes: menF (SAMN04488540_1159, A0A1G8XE98)
  chorismate = isochorismate [RHEA:18985]
Member: 2-succinyl-5-enolpyruvyl-6-hydroxy-3-cyclohexene-1-carboxylic-acid synthase (EC 2.2.1.9). Genes: menD (SAMN04488540_1158, A0A1G8XE27)
  isochorismate + 2-oxoglutarate + H(+) = 5-enolpyruvoyl-6-hydroxy-2-succinyl-cyclohex-3-ene-1-carboxylate + CO2 [RHEA:25593]
Member: 2-succinyl-6-hydroxy-2,4-cyclohexadiene-1-carboxylate synthase (EC 4.2.99.20). Genes: menH (SAMN04488540_1157, A0A1G8XE58)
  5-enolpyruvoyl-6-hydroxy-2-succinyl-cyclohex-3-ene-1-carboxylate = (1R,6R)-6-hydroxy-2-succinyl-cyclohexa-2,4-diene-1-carboxylate + pyruvate [RHEA:25597]
Member: 1,4-dihydroxy-2-naphthoyl-CoA synthase (EC 4.1.3.36). Genes: menB (SAMN04488540_10720, A0A1G8SV32)
  2-succinylbenzoyl-CoA + H(+) = 1,4-dihydroxy-2-naphthoyl-CoA + H2O [RHEA:26562]
